# Secondary metabolism > terpenoids > carotenoid biosynthesis > carotenes

Organism: Cucumis sativus L.
Source: MapMan bin assignment (PLAZA 5.0)

Secondary metabolism > terpenoids > carotenoid biosynthesis > carotenes > phytoene synthase (PSY) (3):
CsaV3_4G007560, CsaV3_4G023380, CsaV3_5G020340

Secondary metabolism > terpenoids > carotenoid biosynthesis > carotenes > phytoene desaturase (PDS) (1):
CsaV3_4G002690

Secondary metabolism > terpenoids > carotenoid biosynthesis > carotenes > zeta-carotene isomerase (Z-ISO) (1):
- CsaV3_4G003370

Secondary metabolism > terpenoids > carotenoid biosynthesis > carotenes > zeta-carotene desaturase (ZDS) (1):
CsaV3_1G045650

Secondary metabolism > terpenoids > carotenoid biosynthesis > carotenes > lycopene epsilon cyclase (LCY-e) (1):
- CsaV3_2G001370

Secondary metabolism > terpenoids > carotenoid biosynthesis > carotenes > lycopene beta cyclase (LCY-b) (1):
- CsaV3_4G022080

Secondary metabolism > terpenoids > carotenoid biosynthesis > carotenes > carotenoid isomerase (CrtISO) (1):
- CsaV3_3G038300

Identifier: 9.1.6.1
Parent bin: Secondary metabolism > terpenoids > carotenoid biosynthesis
Child terms with annotated genes: Secondary metabolism > terpenoids > carotenoid biosynthesis > carotenes > phytoene synthase (PSY) (3); Secondary metabolism > terpenoids > carotenoid biosynthesis > carotenes > phytoene desaturase (PDS) (1); Secondary metabolism > terpenoids > carotenoid biosynthesis > carotenes > zeta-carotene isomerase (Z-ISO) (1); Secondary metabolism > terpenoids > carotenoid biosynthesis > carotenes > zeta-carotene desaturase (ZDS) (1); Secondary metabolism > terpenoids > carotenoid biosynthesis > carotenes > lycopene epsilon cyclase (LCY-e) (1); Secondary metabolism > terpenoids > carotenoid biosynthesis > carotenes > lycopene beta cyclase (LCY-b) (1); Secondary metabolism > terpenoids > carotenoid biosynthesis > carotenes > carotenoid isomerase (CrtISO) (1)
